A KEGG organism pathway
Organism: Panthera leo (lion) (Eukaryotes > Animals > Mammals > Carnivora) (part 1 of 2)
Derived from the reference map by orthology, which does not show that the pathway is active here.

Interactions and regulation (reference wiring, genes placed by orthology)
Protein binds UBA52 group (UBA52, RPS27A, UBB, UBC).
PRNP inhibits the complex of PSMA6 group (PSMA6, PSMA2, PSMA4, PSMA8, PSMA7, PSMA5, PSMA1, PSMA3, PSMB6, PSMB7, PSMB3, PSMB2, PSMB5, PSMB1, PSMB4) + PSMC2 group (PSMC2, PSMC1, PSMC4, PSMC6, PSMC3, PSMC5, PSMD2, PSMD1, PSMD3, PSMD9, PSMD12, PSMD11, PSMD6, PSMD7, PSMD13, PSMD4, PSMD14, PSMD8, ADRM1, 122219085 [PSMC1], 122220706 [SHFM1]).
SOD1/122230344 [SOD1] inhibits the complex of PSMA6 group + PSMC2 group.
SNCA inhibits the complex of PSMA6 group + PSMC2 group.
Amyloid beta protein 40/Amyloid beta protein 42 inhibits the complex of PSMA6 group + PSMC2 group.
HTT inhibits the complex of PSMA6 group + PSMC2 group.
TARDBP indirectly activates PSMA6 group.
Amyloid beta protein 40/Amyloid beta protein 42 activates CHRM1/CHRM3/CHRM5 and GRIN1 group (GRIN1, GRIN2A, GRIN2B, GRIN2C, GRIN2D).
Amyloid beta protein 40/Amyloid beta protein 42 indirectly activates GRM5.
CHRM1/CHRM3/CHRM5 activates GNAQ.
GNAQ activates PLCB3 group (PLCB3, PLCB1, PLCB4, PLCB2, PLCG1).
PLCB3 group activates Diacylglycerol and D-myo-Inositol 1,4,5-trisphosphate.
Diacylglycerol activates PRKCA/PRKCB/PRKCG.
PRKCA/PRKCB/PRKCG inhibits TRPC3.
D-myo-Inositol 1,4,5-trisphosphate activates ITPR1/ITPR2/ITPR3.
GRM5 activates GNAQ.
Acetylcholine activates CHRM1/CHRM3/CHRM5.
SPTBN2 inhibits GRM1 by phosphorylation.
GRM1 activates GNAQ.
UBE2L6/122214395 [UBE2L3] binds UBA52 group.
PRNP indirectly activates GRIN1 group.
PSEN1/PSEN2 activates ITPR1/ITPR2/ITPR3 and RYR1/RYR2/RYR3.
VAPB inhibits ATF6.
ATF6 induces expression of DDIT3, HSPA5 and XBP1.
UBA7 binds UBA52 group.
L-Glutamate activates GRM5, GRIN1 group and GRIA1/GRIA2/GRIA4.
PDYN activates GRIN1 group.
HTT has lost its interaction with DLG4.
DLG4 activates GRIN1 group.
PRKN activates PLCB3 group.
HTT activates ITPR1/ITPR2/ITPR3.
ATXN2/ATXN2L/ATXN3 activates ITPR1/ITPR2/ITPR3.
Calcium cation activates CALM3 group (CALM3, CALM2, CALML4, CALM1, CALML6, 122216964 [CALM], 122223822 [CALM], 122225490 [CALM]).
CALM3 group activates PPP3CC group (PPP3CC, PPP3CA, PPP3R2, PPP3R1).
PPP3CC group activates BAD by dephosphorylation.
BAD indirectly activates 122223645 [CYC]/122224333 [CYC].
122223645 [CYC]/122224333 [CYC] activates CASP9.
CASP9 activates CASP3.
SOD1/122230344 [SOD1] inhibits HSPA5.
HSPA5 inhibits ATF6, ERN1 and EIF2AK3.
ERN1 activates XBP1 and TRAF2.
TRAF2 activates MAP3K5 and 122200885 [CASP12].
MAP3K5 activates MAP2K7.
MAP2K7 activates MAPK8/MAPK9/MAPK10 by phosphorylation.
XBP1 induces expression of DDIT3.
EIF2AK3 activates EIF2S1.
EIF2S1 activates ATF4.
ATF4 induces expression of DDIT3.
SNCA inhibits HSPA5.
Amyloid beta protein 40/Amyloid beta protein 42 activates CACNA1B group (CACNA1B, CACNA1C, CACNA1D, CACNA1S), CHRNA7 and FAS.
FAS activates FADD.
FADD activates CASP8.
CASP8 activates BID.
BID activates BAX and BAK1.
PRNP inhibits CACNA1B group.
HTT inhibits STX1A.
STX1A inhibits CACNA1B group.
PRNP inhibits HSPA5.
HTT activates MAP3K10.
MAP3K10 activates MAP2K7 by phosphorylation.
Rotenone inhibits ND1 group (ND1, ND3, ND4, ND4L, ND5, ND6, NDUFV1, NDUFV2, NDUFV3, NDUFA2, NDUFA3, COXFA4, COXFA4L2, NDUFA5, NDUFA6, NDUFA7, NDUFA8, NDUFA9, NDUFA10, NDUFAB1, NDUFA11, NDUFA12, NDUFA13, NDUFB1, NDUFB2, NDUFB3, NDUFB4, NDUFB5, NDUFB6, NDUFB7, NDUFB8, NDUFB9, NDUFB10, NDUFS1, NDUFS2, NDUFS3, NDUFS4, NDUFS5, NDUFS6, NDUFS7, NDUFS8, NDUFC1, NDUFC2, 122221478 [NDUFA3], 122221215 [NDUFA4], 122225889 [NDUFAB1], 122202618 [NDUFA12], 122216995 [NDUFB4], 122215264 [NDUFS8], 122213171 [NDUFC2]).
FASLG activates FAS.
1-Methyl-4-phenylpyridinium inhibits ND1 group.
PINK1 inhibits ND1 group.
SNCA inhibits ND1 group.
TARDBP inhibits ND1 group.
LRRK2 indirectly activates 122223645 [CYC]/122224333 [CYC].
HTT has lost its interaction with the complex of HIP1 + IFT57 + CASP8.
The complex of HIP1 + IFT57 + CASP8 activates CASP3.
122200885 [CASP12] activates CASP3.
Maneb inhibits CYTB group (CYTB, 122208460 [UQCRFS1], 122210977 [CYC1], 122214305 [QCR1], 122210107 [QCR2], 122226951 [QCR6], 122217649 [QCR8], 122203701 [QCR9]).
SOD1/122230344 [SOD1] inhibits VDAC1/122200191 [VDAC1] and TOMM40/TOMM40L.
SOD1/122230344 [SOD1] indirectly activates Superoxide/Hydrogen peroxide.
Amyloid beta protein 40/Amyloid beta protein 42 inhibits COX3 group (COX3, COX1, 122215015 [COX5B], 122198557 [COX6A], 122203427 [COX6A], 122209980 [COX6A], 122210624 [COX6C], 122218268 [COX7B], 122200966 [COX7C], 122199780 [COX8]).
HTT inhibits SDHA group (SDHA, SDHB, SDHC, SDHD) and CYTB group.
BCL2 inhibits VDAC1/122200191 [VDAC1].
HTRA2 inhibits 122223645 [CYC]/122224333 [CYC].
APAF1 activates CASP9.
PINK1 has lost its interaction with PRKN.
PRKN has lost its interaction with MFN1/MFN2.
Amyloid beta protein 40/Amyloid beta protein 42 activates PPID.
Amyloid beta protein 40/Amyloid beta protein 42 inhibits HSD17B10.
HSD17B10 activates VDAC1 group (VDAC1, SLC25A6, SLC25A4, SLC25A31, PPIF, VDAC2, VDAC3, 122200191 [VDAC1], 122209631 [SLC25A4S]).
VDAC1 group indirectly activates 122223645 [CYC]/122224333 [CYC].
PPID activates VDAC1 group.
PARK7 has lost its interaction with BCL2L1.
BCL2L1 has lost its interaction with BAX.
BAX indirectly activates 122223645 [CYC]/122224333 [CYC].
PRKN has lost its interaction with BAX.
TNF activates TNFRSF1A/TNFRSF1B.
TNFRSF1A/TNFRSF1B activates DAXX.
DAXX activates MAP3K5.
MAP3K5 activates MAP2K3 and MAP2K6 by phosphorylation.
MAP2K3 activates MAPK14 group (MAPK14, MAPK13, MAPK12, MAPK11) by phosphorylation.
MAP2K6 activates MAPK14 group by phosphorylation.
OPTN has lost its interaction with MAP1LC3B group (MAP1LC3B, MAP1LC3C, MAP1LC3A, 122211796 [MAP1LC], 122221701 [MAP1LC]).
NEFL inhibits KIF5B group (KIF5B, KIF5A, KIF5C, KLC2, KLC3, KLC4, KLC1).
The complex of TBK1 + TANK activates SMCR8 by phosphorylation.
The complex of TBK1 + TANK has lost its interaction with SQSTM1.
SQSTM1 has lost its interaction with MAP1LC3B group.
RAB1A has lost its interaction with C9orf72.
C9orf72 has lost its interaction with the complex of ULK1/ULK2 + ATG13 + ATG101.
The complex of ULK1/ULK2 + ATG13 + ATG101 activates the complex of BECN1/BECN2 + PIK3R4 by phosphorylation.
HTT inhibits BECN1/BECN2.
ATXN3 has lost its interaction with BECN1/BECN2.
ALS2 has lost its interaction with RAB5A.
ALS2 binds RAC1.
PSEN1 activates GSK3B.
GSK3B inhibits KIF5B group by phosphorylation.
NEFM inhibits KIF5B group.
NEFH inhibits KIF5B group.
MTOR inhibits ULK1/ULK2.
ATG101 activates RB1CC1 by phosphorylation.
The complex of BECN1/BECN2 + PIK3R4 + NRBF2 + PIK3C3 + ATG14 activates 1-Phosphatidyl-1D-myo-inositol 3-phosphate.
1-Phosphatidyl-1D-myo-inositol 3-phosphate activates WIPI1/WIPI2 and ZFYVE1.
ATG2A/ATG2B binds WIPI1/WIPI2.
Calcium cation activates PPP3CC group and CAPN1/CAPN2.
CAPN1/CAPN2 activates CDK5R1.
PPP3CC group activates GSK3B.
GSK3B activates MAPT by phosphorylation.
MAPT inhibits TUBAL3 group (TUBAL3, TUBA8, TUBA1B, TUBA1A, 122203239 [TUBA], 122203374 [TUBA], 122212069 [TUBA], 122222973 [TUBA], 122224508 [TUBA], 122226664 [TUBA]) and TUBB6 group (TUBB6, TUBB4B, TUBB4A, TUBB1, TUBB2B, TUBB, 122207771 [TUBB], 122219617 [TUBB]).
CALM3 group activates CAMK2G group (CAMK2G, CAMK2B, CAMK2D, CAMK2A).
CAMK2G group activates MAPT by phosphorylation.
CDK5R1 activates MAPT by phosphorylation.
PRNP activates GSK3B and CSNK2A2/CSNK2A1/CSNK2B.
CSNK2A2/CSNK2A1/CSNK2B inhibits KIF5B group by phosphorylation.
HTT activates MAPK8/MAPK9/MAPK10.
MAPK8/MAPK9/MAPK10 inhibits KIF5B group by phosphorylation.
FZD1 group (FZD1, FZD7, FZD2, FZD3, FZD4, FZD8, FZD5, FZD6, FZD10, FZD9) activates DVL2/DVL1/DVL3.
DVL2/DVL1/DVL3 inhibits GSK3B.
GSK3B inhibits CTNNB1 by phosphorylation.
CDK5 activates MAPT by phosphorylation.
SOD1/122230344 [SOD1] inhibits DNAH10 group (DNAH10, DNAH2, DNAH17, DNAH9, DNAH11, DNAH3, DNAH14, DNAH1, DNAH12, DNAH6, DNAH8, DNAH7, DNAH5, DNALI1, DNAI1, DNAI2, DNAL1, DNAL4).
Amyloid beta protein 40/Amyloid beta protein 42 activates AGER.
Amyloid beta protein 40/Amyloid beta protein 42 indirectly activates DKK1/DKK2/DKK4.
DKK1/DKK2/DKK4 inhibits WNT1 group (WNT1, WNT2, WNT2B, WNT4, WNT5A, WNT5B, WNT6, WNT7A, WNT7B, WNT8A, WNT9B, WNT9A, WNT10B, WNT10A, WNT11, WNT16).
WNT1 group activates the complex of LRP5/LRP6 + FZD1 group.
AGER activates HRAS/KRAS/NRAS and NOX4.
NOX4 activates Superoxide.
Superoxide activates RELA/NFKB1.
RELA/NFKB1 induces expression of NOS2, PTGS2, TNF, IL6, IL1A/IL1B and CSF1.
HRAS/KRAS/NRAS activates BRAF/RAF1.
BRAF/RAF1 activates MAP2K1/MAP2K2 by phosphorylation.
MAP2K1/MAP2K2 activates MAPK1/MAPK3 by phosphorylation.
[Protein]-N(epsilon)-(carboxymethyl)lysine/[Protein]-N(epsilon)-(carboxyethyl)lysine/[Protein]-pyrraline activates AGER.

Genes
WNT2 (122213532): wingless-type MMTV integration site family, member 2 [K00182]
WNT2B (122228411): wingless-type MMTV integration site family, member 2 [K00182]
SDHA (122228775): succinate dehydrogenase (ubiquinone) flavoprotein subunit [K00234; EC 1.3.5.1]
SDHB (122227145): succinate dehydrogenase (ubiquinone) iron-sulfur subunit [K00235; EC 1.3.5.1]
SDHC (122211407): succinate dehydrogenase (ubiquinone) cytochrome b560 subunit [K00236]
SDHD (122199192): succinate dehydrogenase (ubiquinone) membrane anchor subunit [K00237]
WNT4 (122228536): wingless-type MMTV integration site family, member 4 [K00408]
122208460: ubiquinol-cytochrome c reductase iron-sulfur subunit [K00411; EC 7.1.1.8]
CYTB (26129539): ubiquinol-cytochrome c reductase cytochrome b subunit [K00412]
122210977: ubiquinol-cytochrome c reductase cytochrome c1 subunit [K00413]
122214305: ubiquinol-cytochrome c reductase core subunit 1 [K00414]
122210107: ubiquinol-cytochrome c reductase core subunit 2 [K00415]
122226951: ubiquinol-cytochrome c reductase subunit 6 [K00416]
122217649: ubiquinol-cytochrome c reductase subunit 8 [K00418]
122203701: ubiquinol-cytochrome c reductase subunit 9 [K00419]
GPX1 (122214340): glutathione peroxidase [K00432; EC 1.11.1.9]
GPX6 (122219387): glutathione peroxidase [K00432; EC 1.11.1.9]
GPX5 (122219397): glutathione peroxidase [K00432; EC 1.11.1.9]
GPX8 (122219910): glutathione peroxidase [K00432; EC 1.11.1.9]
GPX2 (122222831): glutathione peroxidase [K00432; EC 1.11.1.9]
GPX3 (122226158): glutathione peroxidase [K00432; EC 1.11.1.9]
GPX7 (122227099): glutathione peroxidase [K00432; EC 1.11.1.9]
WNT5A (122214470): wingless-type MMTV integration site family, member 5 [K00444]
WNT5B (122224081): wingless-type MMTV integration site family, member 5 [K00444]
WNT6 (122228259): wingless-type MMTV integration site family, member 6 [K00445]
WNT7A (122204317): wingless-type MMTV integration site family, member 7 [K00572]
WNT7B (122223763): wingless-type MMTV integration site family, member 7 [K00572]
WNT8A (122200421): protein Wnt-8a [K00714]
PIK3C3 (122204111): phosphatidylinositol 3-kinase [K00914; EC 2.7.1.137]
WNT9B (122206905): wingless-type MMTV integration site family, member 9 [K01064]
WNT9A (122215870): wingless-type MMTV integration site family, member 9 [K01064]
PLCG1 (122215535): phosphatidylinositol phospholipase C, gamma-1 [K01116; EC 3.1.4.11]
WNT10B (122225642): wingless-type MMTV integration site family, member 10 [K01357]
WNT10A (122228261): wingless-type MMTV integration site family, member 10 [K01357]
CAPN1 (122199514): calpain-1 [K01367; EC 3.4.22.52]
WNT11 (122199936): wingless-type MMTV integration site family, member 11 [K01384]
WNT16 (122210448): wingless-type MMTV integration site family, member 16 [K01558]
APAF1 (122224972): apoptotic protease-activating factor [K02084]
APC2 (122213675): (RefSeq) adenomatous polyposis coli protein 2 isoform X1 [K02085]
APC (122224009): (RefSeq) adenomatous polyposis coli protein isoform X1 [K02085]
CDK5 (122213596): cyclin-dependent kinase 5 [K02090; EC 2.7.11.22]
CTNNB1 (122229389): catenin beta 1 [K02105]
ATP8 (26129533): F-type H+-transporting ATPase subunit 8 [K02125]
ATP6 (26129509): F-type H+-transporting ATPase subunit a [K02126]
ATP5PB (122228381): F-type H+-transporting ATPase subunit b [K02127]
ATP5PF (122229625): F-type H+-transporting ATPase subunit 6 [K02131]
ATP5F1A (122203457): F-type H+-transporting ATPase subunit alpha [K02132]
ATP5F1B (122224710): F-type H+-transporting ATPase subunit beta [K02133; EC 7.1.2.2]
ATP5F1D (122213260): F-type H+-transporting ATPase subunit delta [K02134]
ATP5F1C (122223844): F-type H+-transporting ATPase subunit gamma [K02136]
ATP5PO (122198435): F-type H+-transporting ATPase subunit O [K02137]
ATP5PD (122206456): F-type H+-transporting ATPase subunit d [K02138]
AXIN1 (122209483): axin 1 [K02157]
BAD (122200085): Bcl-2-antagonist of cell death [K02158]
BAX (122207795): apoptosis regulator BAX [K02159]
BCL2 (122203672): apoptosis regulator Bcl-2 [K02161]
DKK1 (122202221): dickkopf 1/2/4 [K02165]
DKK2 (122217975): dickkopf 1/2/4 [K02165]
DKK4 (122218360): dickkopf 1/2/4 [K02165]
CALM3 (122208325): calmodulin [K02183]
CALM2 (122216025): calmodulin [K02183]
122216964: calmodulin [K02183]
CALML4 (122221873): calmodulin [K02183]
CALM1 (122223048): calmodulin [K02183]
122223822: calmodulin [K02183]
122225490: calmodulin [K02183]
CALML6 (122227324): calmodulin [K02183]
CASP3 (122217378): caspase 3 [K02187; EC 3.4.22.56]
FZD2 (122206567): frizzled 2 [K02235]
COX1 (26129530): cytochrome c oxidase subunit 1 [K02256; EC 7.1.1.9]
COX3 (26129510): cytochrome c oxidase subunit 3 [K02262]
122215015: cytochrome c oxidase subunit 5b [K02265]
122198557: cytochrome c oxidase subunit 6A1, mitochondrial-like [K02266]
122203427: cytochrome c oxidase subunit 6A1, mitochondrial [K02266]
122209980: cytochrome c oxidase subunit 6A2, mitochondrial [K02266]
122210624: cytochrome c oxidase subunit 6c [K02268]
122218268: cytochrome c oxidase subunit 7b [K02271]
122200966: cytochrome c oxidase subunit 7c [K02272]
122199780: cytochrome c oxidase subunit 8 [K02273]
DAXX (122219765): death-associated protein 6 [K02308]
FZD3 (122217657): frizzled 3 [K02329]
DVL2 (122206052): segment polarity protein dishevelled [K02353]
DVL1 (122227077): segment polarity protein dishevelled [K02353]
DVL3 (122230033): segment polarity protein dishevelled [K02353]
FZD4 (122200330): frizzled 4 [K02354]
FADD (122200655): FAS-associated death domain protein [K02373]
FZD8 (122224052): frizzled 5/8 [K02375]
FZD5 (122226557): frizzled 5/8 [K02375]
FZD6 (122211069): frizzled 6 [K02376]
FZD1 (122207374): frizzled 1/7 [K02432]
FZD7 (122226499): frizzled 1/7 [K02432]
NFKB1 (122218004): nuclear factor NF-kappa-B p105 subunit [K02580]
PRKCA (122207303): classical protein kinase C alpha type [K02677; EC 2.7.11.13]
PSMA1 (122200719): 20S proteasome subunit alpha 6 [K02725; EC 3.4.25.1]
PSMA2 (122205734): 20S proteasome subunit alpha 2 [K02726; EC 3.4.25.1]
PSMA3 (122222765): 20S proteasome subunit alpha 7 [K02727; EC 3.4.25.1]
PSMA4 (122221485): 20S proteasome subunit alpha 3 [K02728; EC 3.4.25.1]
PSMA5 (122228281): 20S proteasome subunit alpha 5 [K02729; EC 3.4.25.1]
PSMA6 (122222463): 20S proteasome subunit alpha 1 [K02730; EC 3.4.25.1]
PSMA8 (122203995): 20S proteasome subunit alpha 4 [K02731; EC 3.4.25.1]
PSMA7 (122215335): 20S proteasome subunit alpha 4 [K02731; EC 3.4.25.1]
PSMB1 (122220622): 20S proteasome subunit beta 6 [K02732; EC 3.4.25.1]
PSMB2 (122227704): 20S proteasome subunit beta 4 [K02734; EC 3.4.25.1]
PSMB3 (122206424): 20S proteasome subunit beta 3 [K02735; EC 3.4.25.1]
PSMB4 (122227386): 20S proteasome subunit beta 7 [K02736; EC 3.4.25.1]
PSMB5 (122222339): 20S proteasome subunit beta 5 [K02737; EC 3.4.25.1]
PSMB6 (122206345): 20S proteasome subunit beta 1 [K02738; EC 3.4.25.1]
PSMB7 (122204914): 20S proteasome subunit beta 2 [K02739; EC 3.4.25.1]
HRAS (122199586): GTPase HRas [K02833]
FZD10 (122203612): frizzled 9/10 [K02842]
FZD9 (122209320): frizzled 9/10 [K02842]
UBA52 (122214200): ubiquitin-large subunit ribosomal protein L40e [K02927]
RPS27A (122216063): ubiquitin-small subunit ribosomal protein S27Ae [K02977]
PSMD2 (122230161): 26S proteasome regulatory subunit N1 [K03028]
PSMD4 (122228705): 26S proteasome regulatory subunit N10 [K03029]
PSMD14 (122226173): 26S proteasome regulatory subunit N11 [K03030]
PSMD8 (122208425): 26S proteasome regulatory subunit N12 [K03031]
PSMD1 (122226758): 26S proteasome regulatory subunit N2 [K03032]
PSMD3 (122205820): 26S proteasome regulatory subunit N3 [K03033]
PSMD12 (122206293): 26S proteasome regulatory subunit N5 [K03035]
PSMD11 (122206817): 26S proteasome regulatory subunit N6 [K03036]
PSMD6 (122214526): 26S proteasome regulatory subunit N7 [K03037]
PSMD7 (122208458): 26S proteasome regulatory subunit N8 [K03038]
PSMD13 (122199282): 26S proteasome regulatory subunit N9 [K03039]
PSMC2 (122206620): 26S proteasome regulatory subunit T1 [K03061]
122219085: 26S proteasome regulatory subunit T2 [K03062]
PSMC1 (122223047): 26S proteasome regulatory subunit T2 [K03062]
PSMC4 (122208588): 26S proteasome regulatory subunit T3 [K03063]
PSMC6 (122222709): 26S proteasome regulatory subunit T4 [K03064]
PSMC3 (122200768): 26S proteasome regulatory subunit T5 [K03065]
PSMC5 (122206777): 26S proteasome regulatory subunit T6 [K03066]
LRP5 (122199601): low density lipoprotein receptor-related protein 5/6 [K03068]
LRP6 (122224250): low density lipoprotein receptor-related protein 5/6 [K03068]
GSK3B (122229720): glycogen synthase kinase 3 beta [K03083; EC 2.7.11.26]
FRAT2 (122201940): frequently rearranged in advanced T-cell lymphomas 2 [K03096]
CSNK2A2 (122207900): casein kinase II subunit alpha [K03097; EC 2.7.11.1]
CSNK2A1 (122215705): casein kinase II subunit alpha [K03097; EC 2.7.11.1]
CSNK2B (122219694): casein kinase II subunit beta [K03115]
TNF (122219685): tumor necrosis factor superfamily, member 2 [K03156]
TNFRSF1A (122224142): tumor necrosis factor receptor superfamily member 1A [K03158]
TRAF2 (122204872): TNF receptor-associated factor 2 [K03173; EC 2.3.2.27]
WNT1 (122225643): wingless-type MMTV integration site family, member 1 [K03209]
EIF2S1 (122222846): translation initiation factor 2 subunit 1 [K03237]
CAT (122199436): catalase [K03781; EC 1.11.1.6]
CAPN2 (122212404): calpain-2 [K03853; EC 3.4.22.53]
ND1 (26129522): NADH-ubiquinone oxidoreductase chain 1 [K03878; EC 7.1.1.2]
ND3 (26129534): NADH-ubiquinone oxidoreductase chain 3 [K03880; EC 7.1.1.2]
ND4 (26129513): NADH-ubiquinone oxidoreductase chain 4 [K03881; EC 7.1.1.2]
ND4L (26129535): NADH-ubiquinone oxidoreductase chain 4L [K03882; EC 7.1.1.2]
ND5 (26129538): NADH-ubiquinone oxidoreductase chain 5 [K03883; EC 7.1.1.2]
ND6 (26129515): NADH-ubiquinone oxidoreductase chain 6 [K03884; EC 7.1.1.2]
NDUFS1 (122226538): NADH dehydrogenase (ubiquinone) Fe-S protein 1 [K03934; EC 7.1.1.2]
NDUFS2 (122211644): NADH dehydrogenase (ubiquinone) Fe-S protein 2 [K03935; EC 7.1.1.2]
NDUFS3 (122199544): NADH dehydrogenase (ubiquinone) Fe-S protein 3 [K03936; EC 7.1.1.2]
NDUFS4 (122226593): NADH dehydrogenase (ubiquinone) Fe-S protein 4 [K03937]
NDUFS5 (122226825): NADH dehydrogenase (ubiquinone) Fe-S protein 5 [K03938]
NDUFS6 (122228551): NADH dehydrogenase (ubiquinone) Fe-S protein 6 [K03939]
NDUFS7 (122213696): NADH dehydrogenase (ubiquinone) Fe-S protein 7 [K03940; EC 7.1.1.2]
NDUFS8 (122199612): NADH dehydrogenase (ubiquinone) Fe-S protein 8 [K03941; EC 7.1.1.2]
122215264: NADH dehydrogenase (ubiquinone) Fe-S protein 8 [K03941; EC 7.1.1.2]
NDUFV1 (122200839): NADH dehydrogenase (ubiquinone) flavoprotein 1 [K03942; EC 7.1.1.2]
NDUFV2 (122204249): NADH dehydrogenase (ubiquinone) flavoprotein 2 [K03943; EC 7.1.1.2]
NDUFV3 (122230325): NADH dehydrogenase (ubiquinone) flavoprotein 3 [K03944]
NDUFA2 (122218920): NADH dehydrogenase (ubiquinone) 1 alpha subcomplex subunit 2 [K03946]
NDUFA3 (122208160): NADH dehydrogenase (ubiquinone) 1 alpha subcomplex subunit 3 [K03947]
122221478: NADH dehydrogenase (ubiquinone) 1 alpha subcomplex subunit 3 [K03947]
COXFA4 (122208150): NADH dehydrogenase (ubiquinone) 1 alpha subcomplex subunit 4 [K03948]
122221215: NADH dehydrogenase (ubiquinone) 1 alpha subcomplex subunit 4 [K03948]
COXFA4L2 (122224729): NADH dehydrogenase (ubiquinone) 1 alpha subcomplex subunit 4 [K03948]
NDUFA5 (122210627): NADH dehydrogenase (ubiquinone) 1 alpha subcomplex subunit 5 [K03949]
NDUFA6 (122225206): NADH dehydrogenase (ubiquinone) 1 alpha subcomplex subunit 6 [K03950]
NDUFA7 (122213870): NADH dehydrogenase (ubiquinone) 1 alpha subcomplex subunit 7 [K03951]

Name of this pathway: Pathways of neurodegeneration - multiple diseases - Panthera leo (lion)
KEGG pathway plez05022
Class: Human Diseases > Neurodegenerative disease
